Alanine and Aspartate Metabolism in Ochrovirga pacifica S85
Subsystem of EMBL GEMs Ochrovirga pacifica S85, a genome-scale metabolic model of Ochrovirga pacifica S85. It holds 5 reactions and 5 genes.
The model file names no subsystems; reactions are grouped by the subsystem or pathway that their identifiers have in BiGG, VMH, KEGG or MetaCyc, so a group may be only a fragment of its pathway.

1. Alanine racemase, EC 5.1.1.1
   L-Alanine <=> D-Alanine  (cytosol)
   Genes: WP_010134329.1

2. L-alanine transaminase, EC 2.6.1.2
   2-Oxoglutarate + L-Alanine <=> L-Glutamate + Pyruvate  (cytosol)
   Genes: WP_010133891.1

3. Aspartate transaminase, EC 2.6.1.1
   2-Oxoglutarate + L-Aspartate <=> L-Glutamate + Oxaloacetate  (cytosol)
   Genes: WP_010133891.1 or WP_010136836.1 or WP_033194606.1

4. L-asparaginase, EC 3.5.1.38
   L-Asparagine + H2O => L-Aspartate + Ammonium  (cytosol)
   Genes: WP_010135053.1

5. L-asparaginase, EC 3.5.1.38
   L-Asparagine + H2O => L-Aspartate + Ammonium  (periplasm)
   Genes: WP_010135053.1